A KEGG organism pathway
Organism: Asterias amurensis (Northern Pacific seastar) (Eukaryotes > Animals > other Deuterostomes > Echinoderms)
Projected from a reference pathway through KEGG orthologs, so not all of it need apply to this organism.
Only part of this genome's gene assignments is listed here.

Interactions and regulation (reference wiring, genes placed by orthology)
Key: -> activation, -| inhibition, => induced expression, =| repressed expression, --- binding, -+- dissociation, ..> indirect effect, -/- lost interaction, ... state change.
139941161 [BMP2]/139952951 [BMP2]/139935761 [BMP4] -> 139952893 [BMPR1B]/139939509 [ACVR1]
139952893 [BMPR1B]/139939509 [ACVR1] -> 139935738 [SMAD1] (phosphorylation)
139952893 [BMPR1B]/139939509 [ACVR1] --- 139937018 [BMPR2]/139937537 [ACVR2A]; 139937838 [NEO1]
139946441 [INHBB] -> 139952893 [BMPR1B]/139939509 [ACVR1]
139941722 [RGMA] --- 139952893 [BMPR1B]/139939509 [ACVR1]
139935738 [SMAD1] -> 139936997 [SMAD4]
139939806 [GREM] -| 139941161 [BMP2] group (139941161 [BMP2], 139952951 [BMP2], 139935761 [BMP4], 139950176 [BMP7])
139941161 [BMP2] group -> 139937018 [BMPR2]
139950622 [NBL1] -| 139941161 [BMP2] group
139950505 [CHRD] -| 139941161 [BMP2] group
139943890 [NOG] -| 139941161 [BMP2] group
139949079 [BAMBI] -| 139952893 [BMPR1B]/139939509 [ACVR1]
the complex of 139936997 [SMAD4] + 139935738 [SMAD1] => 139952509 [ID2]
139938289 [ERK] -| 139935738 [SMAD1]; 139937577 [SMAD3]
139937577 [SMAD3] -> 139936997 [SMAD4]
139954403 [LEMD3] -| 139935738 [SMAD1]; 139937577 [SMAD3]
139949079 [BAMBI] -| 139939385 [TGFBR1]
139939385 [TGFBR1] -> 139937577 [SMAD3] (phosphorylation)
139937578 [SMAD6] -| 139937577 [SMAD3]; 139935738 [SMAD1]
139945751 [MADHIP] -+- 139937577 [SMAD3]
the complex of 139936997 [SMAD4] + 139937577 [SMAD3] -> the complex of 139945194 [TFDP1] + 139935099 [E2F4_5] + 139934688 [RBL1]
the complex of 139945194 [TFDP1] + 139935099 [E2F4_5] + 139934688 [RBL1] =| 139952470 [MYC]
the complex of 139937194 [CUL1] + 139936103 [RBX1] -| 139937577 [SMAD3]
139950417 [SKI] --- the complex of 139952358 [HDAC1_2] + 139937069 [SIN3A]
the complex of 139950417 [SKI] + 139952358 [HDAC1_2] + 139937069 [SIN3A] -| 139936997 [SMAD4]
139952623 [TGIF1] -| 139937577 [SMAD3]
139941502 [FST] -| 139946441 [INHBB]
139946441 [INHBB] -> 139937537 [ACVR2A]
139946441 [INHBB] -| 139946928 [TGFB3]; 139953101 [NODAL]
139946928 [TGFB3] -> 139937391 [TGFBR2]
139937391 [TGFBR2] -> 139951629 [PPP2R1]/139952892 [PPP2C]
139951629 [PPP2R1]/139952892 [PPP2C] -> 139938161 [RPS6KB] (dephosphorylation)
139953101 [NODAL] -> 139937537 [ACVR2A]
139937323 [LEFTY] -| 139946928 [TGFB3]; 139953101 [NODAL]
139949079 [BAMBI] -| 139939509 [ACVR1]
139939509 [ACVR1] -> 139937577 [SMAD3] (phosphorylation)

Genes
139937194: cullin 1 [K03347]
139951629: serine/threonine-protein phosphatase 2A regulatory subunit A [K03456]
139936103: E3 ubiquitin-protein ligase RBX1 [K03868; EC 2.3.2.32]
139938289: mitogen-activated protein kinase 1/3 [K04371; EC 2.7.11.24]
139952470: Myc proto-oncogene protein [K04377]
139952892: serine/threonine-protein phosphatase 2A catalytic subunit [K04382; EC 3.1.3.16]
139937391: TGF-beta receptor type-2 [K04388; EC 2.7.11.30]
139935954: E1A/CREB-binding protein [K04498; EC 2.3.1.48]
139936997: mothers against decapentaplegic homolog 4 [K04501]
139950505: chordin [K04657]
139943890: noggin [K04658]
139941502: follistatin [K04661]
139935761: bone morphogenetic protein 4 [K04662]
139953101: nodal [K04666]
139937323: left-right determination factor [K04668]
139937537: activin receptor type-2A [K04670; EC 2.7.11.30]
139937018: bone morphogenetic protein receptor type-2 [K04671; EC 2.7.11.30]
139939385: TGF-beta receptor type-1 [K04674; EC 2.7.11.30]
139939509: activin receptor type-1-like isoform X1 [K04675; EC 2.7.11.30]
139935738: mothers against decapentaplegic homolog 1 [K04676]
139937578: mothers against decapentaplegic homolog 6 [K04677]
139945751: MAD, mothers against decapentaplegic interacting protein [K04679]
139934688: retinoblastoma-like protein 1 [K04681]
139935099: transcription factor E2F4/5 [K04682]
139945194: transcription factor Dp-1 [K04683]
139938161: ribosomal protein S6 kinase beta [K04688; EC 2.7.11.1]
139952358: histone deacetylase 1/2 [K06067; EC 3.5.1.98]
139937838: neogenin [K06766]
139949079: BMP and activin membrane-bound inhibitor [K10162]
139937069: paired amphipathic helix protein Sin3a [K11644]
139946928: transforming growth factor beta-3 [K13377]
139952893: bone morphogenetic protein receptor type-1B [K13578; EC 2.7.11.30]
139950176: bone morphogenetic protein 7 [K16621]
139945268: thrombospondin 1 [K16857]
139952509: DNA-binding protein inhibitor ID2 [K17693]
139952623: homeobox protein TGIF1 [K19383]
139954403: inner nuclear membrane protein Man1 [K19410]
139950622: neuroblastoma suppressor of tumorigenicity 1 [K19558]
139941161: bone morphogenetic protein 2-A-like [K21283]
139952951: bone morphogenetic protein 2-like [K21283]
139946441: inhibin beta B chain [K22687]
139941722: repulsive guidance molecule A [K23096]
139939806: gremlin [K23318]
139937577: mothers against decapentaplegic homolog 3 [K23605]
139950417: Ski oncogene [K26503]

The pathway described above: TGF-beta signaling pathway - Asterias amurensis (Northern Pacific seastar)
KEGG pathway aamu04350
Class: Environmental Information Processing > Signal transduction
